# Sulfur relay system - Culicoides brevitarsis
KEGG pathway cbri04122
Organism: Culicoides brevitarsis (Eukaryotes > Animals > Insects > Diptera)
The steps and any description are KEGG's general ones. This genome's genes are matched to them by orthology.
Class: Genetic Information Processing > Folding, sorting and degradation

[Interactions and regulation (reference wiring, genes placed by orthology)]
- Ctu1 activates Ctu2.
- Nfs1 activates Uba4.
- Urm1 activates Uba4.

[Genes]
- Nfs1 (134831349): cysteine desulfurase, mitochondrial [K04487; EC 2.8.1.7]
- Urm1 (134829969): ubiquitin-related modifier 1 homolog [K12161]
- Uba4 (134833803): adenylyltransferase and sulfurtransferase MOCS3 [K11996; EC 2.7.7.80, 2.8.1.11]
- Ctu1 (134832734): cytoplasmic tRNA 2-thiolation protein 1 [K14168; EC 2.7.7.-]
- Ctu2 (134829872): cytoplasmic tRNA 2-thiolation protein 2 [K14169]
